Chlorella_variabilis_iAJ526 (ankueken/Upstream_Algorithm): Cysteine metabolism
Organism: Chlorella variabilis
6 reactions and 4 genes.

1. aspartate aminotransferase cysteate forming, EC 2.6.1.1
   L-Cysteate + 2 Oxoglutarate <=> 3-Sulfopyruvate + L Glutamate  (chloroplast)
   Genes: (CHLNCDRAFT_137913) or (CHLNCDRAFT_59799)

2. aspartate aminotransferase cysteate forming mitochondria
   L-Cysteate + 2 Oxoglutarate <=> 3-Sulfopyruvate + L Glutamate  (mitochondria)
   Genes: (CHLNCDRAFT_137913) or (CHLNCDRAFT_59799)

3. aspartate aminotransferase glutamate forming mitochondria, EC 2.6.1.1
   3-Sulfino-L-alanine + 2 Oxoglutarate => 3-Sulfinopyruvate + L Glutamate  (mitochondria)
   Genes: (CHLNCDRAFT_137913) or (CHLNCDRAFT_59799)

4. cysteine dioxygenase, EC 1.13.11.20
   L Cysteine + O2 => 3-Sulfino-L-alanine + H+  (chloroplast)
   Genes: (CHLNCDRAFT_142389

5. aspartate aminotransferase glutamate forming, EC 2.6.1.1
   3-Sulfino-L-alanine + 2 Oxoglutarate => 3-Sulfinopyruvate + L Glutamate  (chloroplast)
   Genes: (CHLNCDRAFT_137913) or (CHLNCDRAFT_59799)

6. cysteine tRNA ligase
   ATP + L Cysteine + tRNA(Cys) => AMP + PPi + L-Cysteinyl-tRNA(Cys)  (cytosol)
   Genes: CHLNCDRAFT_137034

Genes: CHLNCDRAFT_137913, CHLNCDRAFT_59799, CHLNCDRAFT_142389, CHLNCDRAFT_137034